Organism: Flavobacterium cutihirudinis. Proteins placed by automatic annotation (unreviewed entries).

Member: pyruvate, water dikinase (EC 2.7.9.2). Genes: BD847_0335 (A0A3D9G1H0)
  pyruvate + ATP + H2O = phosphoenolpyruvate + AMP + phosphate + 2 H(+) [RHEA:11364]
Member: glucose-6-phosphate isomerase (EC 5.3.1.9). Genes: pgi (BD847_1421, A0A3D9FVG0)
  alpha-D-glucose 6-phosphate = beta-D-fructose 6-phosphate [RHEA:11816]
Member: triose-phosphate isomerase (EC 5.3.1.1). Genes: tpiA (BD847_0596, A0A3D9G0G0)
  D-glyceraldehyde 3-phosphate = dihydroxyacetone phosphate [RHEA:18585]
Member: phosphoenolpyruvate carboxykinase (ATP) (EC 4.1.1.49). Genes: pckA (BD847_1990, A0A3D9FYN7)
  oxaloacetate + ATP = phosphoenolpyruvate + ADP + CO2 [RHEA:18617]

Pathway: gluconeogenesis (carbohydrate biosynthesis) in Flavobacterium cutihirudinis.
